Organism: Pigmentiphaga kullae. Proteins placed by automatic annotation (unreviewed entries).

Other members. Genes: cobD (EV675_4446, A0A4Q7NF74)

Pathway: adenosylcobalamin biosynthesis (cofactor biosynthesis) in Pigmentiphaga kullae.
